# Cellular respiration > oxidative phosphorylation > cytochrome c oxidase complex > core components

Organism: Erigeron canadensis
Source: MapMan bin assignment (PLAZA 5.0)

Cellular respiration > oxidative phosphorylation > cytochrome c oxidase complex > core components > component COX1 (1):
ECA039G0019

Cellular respiration > oxidative phosphorylation > cytochrome c oxidase complex > core components > component COX5b (1):
- ECA234G0453

Cellular respiration > oxidative phosphorylation > cytochrome c oxidase complex > core components > component COX5c (2):
ECA233G3153, ECA240G0322

Cellular respiration > oxidative phosphorylation > cytochrome c oxidase complex > core components > component COX6a (2):
- ECA238G2402
- ECA232G2479

Cellular respiration > oxidative phosphorylation > cytochrome c oxidase complex > core components > component COX6b (3):
ECA246G4924, ECA232G4562, ECA240G3125

Identifier: 2.4.5.1
Parent bin: Cellular respiration > oxidative phosphorylation > cytochrome c oxidase complex
Child terms with annotated genes: Cellular respiration > oxidative phosphorylation > cytochrome c oxidase complex > core components > component COX1 (1); Cellular respiration > oxidative phosphorylation > cytochrome c oxidase complex > core components > component COX5b (1); Cellular respiration > oxidative phosphorylation > cytochrome c oxidase complex > core components > component COX5c (2); Cellular respiration > oxidative phosphorylation > cytochrome c oxidase complex > core components > component COX6a (2); Cellular respiration > oxidative phosphorylation > cytochrome c oxidase complex > core components > component COX6b (3)
